D-alanine biosynthesis in Breoghania corrubedonensis

Class: Amino-acid biosynthesis. Proteins placed by automatic annotation (unreviewed entries).

Sub-pathway: D-alanine from L-alanine
Step 1 of 1: alanine racemase (EC 5.1.1.1). Genes: C8N35_10475 (A0A2T5V9M6)
  L-alanine = D-alanine [RHEA:20249]
